Biotin metabolism - Pyrococcus sp. ST04
KEGG pathway pys00780
Organism: Pyrococcus sp. ST04 (Prokaryotes > Archaea > Methanobacteriota > Pyrococcus)
Projected from a reference pathway through KEGG orthologs, so not all of it need apply to this organism.
Class: Metabolism > Metabolism of cofactors and vitamins

Reactions
3-Ketoglutaryl-[acp] methyl ester => 3-Hydroxyglutaryl-[acp] methyl ester. 3-Ketoglutaryl-[acp] methyl ester + NADPH + H+ <=> 3-Hydroxyglutaryl-[acp] methyl ester + NADP+ (R10116, EC 1.1.1.100). Catalysed by 3-oxoacyl-[acyl-carrier protein] reductase: Py04_0301.
3-Ketopimeloyl-[acp] methyl ester => 3-Hydroxypimeloyl-[acp] methyl ester. 3-Ketopimeloyl-[acp] methyl ester + NADPH + H+ <=> 3-Hydroxypimeloyl-[acp] methyl ester + NADP+ (R10120, EC 1.1.1.100). Catalysed by 3-oxoacyl-[acyl-carrier protein] reductase: Py04_0301.
Biotin => Biotinyl-5'-AMP. ATP + Biotin <=> Diphosphate + Biotinyl-5'-AMP (R01074, EC 6.3.4.15). Catalysed by BirA family transcriptional regulator, biotin operon repressor / biotin---[acetyl-CoA-carboxylase] ligase: Py04_0160.
Biotinyl-5'-AMP => Holo-[carboxylase]. Biotinyl-5'-AMP + Apo-[carboxylase] <=> AMP + Holo-[carboxylase] (R05145, EC 6.3.4.15). Catalysed by BirA family transcriptional regulator, biotin operon repressor / biotin---[acetyl-CoA-carboxylase] ligase: Py04_0160.
